Selenocysteinyl-tRNA(Sec) biosynthesis in Limosilactobacillus frumenti DSM 13145

Class: Aminoacyl-tRNA biosynthesis. Proteins placed by automatic annotation (unreviewed entries).

Sub-pathway: L-seryl-tRNA(Sec) from L-serine and tRNA(Sec)
Step 1 of 1: serine--tRNA ligase (EC 6.1.1.11). Genes: serS (FD27_GL000639, A0A0R1P6X6)
  tRNA(Ser) + L-serine + ATP = L-seryl-tRNA(Ser) + AMP + diphosphate + H(+) [RHEA:12292]
  tRNA(Sec) + L-serine + ATP = L-seryl-tRNA(Sec) + AMP + diphosphate + H(+) [RHEA:42580]
